# Bacterial secretion system - Idiomarina abyssalis
KEGG pathway iab03070
Organism: Idiomarina abyssalis (Prokaryotes > Bacteria > other Gammaproteobacteria > Idiomarina)
The steps and any description are KEGG's general ones. This genome's genes are matched to them by orthology.
Only part of this genome's gene assignments is listed here.
Class: Environmental Information Processing > Membrane transport

[Genes]
gspC (K5X84_09640): general secretion pathway protein C [K02452]
gspD (K5X84_09635): general secretion pathway protein D [K02453]
gspE (K5X84_09630): type II secretion system ATPase GspE [K02454; EC 7.4.2.8]
gspF (K5X84_09625): general secretion pathway protein F [K02455]
gspG (K5X84_09620): general secretion pathway protein G [K02456]
gspH (K5X84_09615): general secretion pathway protein H [K02457]
gspI (K5X84_09610): general secretion pathway protein I [K02458]
gspJ (K5X84_09605): general secretion pathway protein J [K02459]
gspK (K5X84_09600): general secretion pathway protein K [K02460]
gspL (K5X84_09595): general secretion pathway protein L [K02461]
secA (K5X84_02080): preprotein translocase subunit SecA [K03070; EC 7.4.2.8]
secB (K5X84_01085): preprotein translocase subunit SecB [K03071]
secD (K5X84_10110): preprotein translocase subunit SecD [K03072]
secE (K5X84_01555): preprotein translocase subunit SecE [K03073]
secF (K5X84_10105): preprotein translocase subunit SecF [K03074]
secG (K5X84_04320): preprotein translocase subunit SecG [K03075]
secY (K5X84_08985): preprotein translocase subunit SecY [K03076]
ffh (K5X84_08055): signal recognition particle protein [K03106; EC 3.6.5.4]
ftsY (K5X84_01040): fused signal recognition particle receptor [K03110]
tatA (K5X84_11260): sec-independent protein translocase protein TatA [K03116]
tatB (K5X84_11255): sec-independent protein translocase protein TatB [K03117]
tatC (K5X84_11250): sec-independent protein translocase protein TatC [K03118]
yajC (K5X84_10115): preprotein translocase subunit YajC [K03210]
yidC (K5X84_12510): YidC/Oxa1 family membrane protein insertase [K03217]
tolC (K5X84_09295): outer membrane protein [K12340]
